Organism: Flavobacterium profundi. Proteins placed by automatic annotation (unreviewed entries).

Sub-pathway: (S)-tetrahydrodipicolinate from L-aspartate
Step 1 of 4: aspartate kinase (EC 2.7.2.4). Genes: GOQ30_11920 (A0A6I4IJP6)
  L-aspartate + ATP = 4-phospho-L-aspartate + ADP [RHEA:23776]
Step 1 of 4: aspartate kinase (EC 2.7.2.4); homoserine dehydrogenase (EC 1.1.1.3). Genes: thrA (GOQ30_12735, A0A6I4IT35)
  L-aspartate + ATP = 4-phospho-L-aspartate + ADP [RHEA:23776]
  L-homoserine + NAD(+) = L-aspartate 4-semialdehyde + NADH + H(+) [RHEA:15757]
  L-homoserine + NADP(+) = L-aspartate 4-semialdehyde + NADPH + H(+) [RHEA:15761]
Step 2 of 4: aspartate-semialdehyde dehydrogenase (EC 1.2.1.11). Genes: asd (GOQ30_11810, A0A6I4ISN6)
  L-aspartate 4-semialdehyde + phosphate + NADP(+) = 4-phospho-L-aspartate + NADPH + H(+) [RHEA:24284]
Step 3 of 4: 4-hydroxy-tetrahydrodipicolinate synthase (EC 4.3.3.7). Genes: dapA (GOQ30_14395, A0A6I4IU13)
  L-aspartate 4-semialdehyde + pyruvate = (2S,4S)-4-hydroxy-2,3,4,5-tetrahydrodipicolinate + H2O + H(+) [RHEA:34171]
Step 4 of 4: 4-hydroxy-tetrahydrodipicolinate reductase (EC 1.17.1.8). Genes: dapB (GOQ30_08590, A0A6I4IHM1)
  (S)-2,3,4,5-tetrahydrodipicolinate + NAD(+) + H2O = (2S,4S)-4-hydroxy-2,3,4,5-tetrahydrodipicolinate + NADH + H(+) [RHEA:35323]
  (S)-2,3,4,5-tetrahydrodipicolinate + NADP(+) + H2O = (2S,4S)-4-hydroxy-2,3,4,5-tetrahydrodipicolinate + NADPH + H(+) [RHEA:35331]

Sub-pathway: DL-2,6-diaminopimelate from LL-2,6-diaminopimelate
Step 1 of 1: diaminopimelate epimerase (EC 5.1.1.7). Genes: dapF (GOQ30_14470, A0A6I4IU75)
  (2S,6S)-2,6-diaminopimelate = meso-2,6-diaminopimelate [RHEA:15393]

Sub-pathway: L-lysine from DL-2,6-diaminopimelate
Step 1 of 1: diaminopimelate decarboxylase (EC 4.1.1.20). Genes: lysA (GOQ30_04610, A0A6I4IFL1)
  meso-2,6-diaminopimelate + H(+) = L-lysine + CO2 [RHEA:15101]

Pathway: L-lysine biosynthesis via DAP pathway (amino-acid biosynthesis) in Flavobacterium profundi.
